Lipid IV(A) biosynthesis in Aphanothece hegewaldii CCALA 016

Class: Glycolipid biosynthesis. Proteins placed by automatic annotation (unreviewed entries).

Sub-pathway: lipid IV(A) from (3R)-3-hydroxytetradecanoyl-[acyl-carrier-protein] and UDP-N-acetyl-alpha-D-glucosamine
Step 1 of 6: acyl-[acyl-carrier-protein]--UDP-N-acetylglucosamine O-acyltransferase (EC 2.3.1.129). Genes: lpxA (C7H19_11615, A0A2T1LXI8)
  a (3R)-hydroxyacyl-[ACP] + UDP-N-acetyl-alpha-D-glucosamine = a UDP-3-O-[(3R)-3-hydroxyacyl]-N-acetyl-alpha-D-glucosamine + holo-[ACP] [RHEA:67812]
Step 2 of 6: UDP-3-O-acyl-N-acetylglucosamine deacetylase (EC 3.5.1.108). Genes: lpxC (C7H19_20605, A0A2T1LSQ0)
  a UDP-3-O-[(3R)-3-hydroxyacyl]-N-acetyl-alpha-D-glucosamine + H2O = a UDP-3-O-[(3R)-3-hydroxyacyl]-alpha-D-glucosamine + acetate [RHEA:67816]
